L-lysine biosynthesis via DAP pathway in Sinorhizobium meliloti 1021

Class: Amino-acid biosynthesis. Proteins placed by automatic annotation (unreviewed entries).

Sub-pathway: (S)-tetrahydrodipicolinate from L-aspartate
Step 1 of 4: aspartate kinase (EC 2.7.2.4). Genes: lysC (SMc02438, Q92MK3)
  L-aspartate + ATP = 4-phospho-L-aspartate + ADP [RHEA:23776]
Step 2 of 4: aspartate-semialdehyde dehydrogenase (EC 1.2.1.11). Genes: asd (SMc04410, Q92KY2)
  L-aspartate 4-semialdehyde + phosphate + NADP(+) = 4-phospho-L-aspartate + NADPH + H(+) [RHEA:24284]

Sub-pathway: L-lysine from DL-2,6-diaminopimelate
Step 1 of 1: diaminopimelate decarboxylase (EC 4.1.1.20). Genes: lysA (SMc00723, Q92MG9)
  meso-2,6-diaminopimelate + H(+) = L-lysine + CO2 [RHEA:15101]
